Carbohydrates and related molecules in Weissella halotolerans DSM 20190
Subsystem of EMBL GEMs Weissella halotolerans DSM 20190, a genome-scale metabolic model of Weissella halotolerans DSM 20190. It holds 5 reactions and 4 genes.
The model file names no subsystems; reactions are grouped by the subsystem or pathway that their identifiers have in BiGG, VMH, KEGG or MetaCyc, so a group may be only a fragment of its pathway.

1. Arabinose reductase (ARABRr), EC 1.1.1.2, 1.1.1.21
   L-Arabinose + H+ + Nicotinamide adenine dinucleotide phosphate - reduced <-> Nicotinamide adenine dinucleotide phosphate + L Arabinitol  (cytosol)
   Genes: WP_022791444.1

2. Gluconokinase (GNKr), EC 2.7.1.12
   ATP + D Gluconate -> 6-Phospho-D-gluconate + ADP + H+  (cytosol)
   Genes: WP_022791186.1

3. Maltodextrin glucosidase  dextrin (MLTG6)
   2 H2O + Dextrin -> 2 D-Glucose  (cytosol)
   Genes: WP_022791593.1

4. B phosphoglucomutase (PGMT_B), EC 5.4.2.6
   Beta D glucose 6 phosphate <-> Beta D Glucose 1 phosphate  (cytosol)
   Genes: WP_022791027.1

5. D sorbitol dehydrogenase (SORD_D), EC 1.1.99.21
   Flavin adenine dinucleotide oxidized + D-Sorbitol <-> Flavin adenine dinucleotide reduced + L Sorbose  (cytosol)

Genes: WP_022791444.1, WP_022791186.1, WP_022791593.1, WP_022791027.1